Lipoic acid metabolism - Planctopirus limnophila
KEGG pathway plm00785
Organism: Planctopirus limnophila (Prokaryotes > Bacteria > Planctomycetota > Planctopirus)
Genes are placed on KEGG's reference pathway by orthology. The organism may not use every step.
Class: Metabolism > Metabolism of cofactors and vitamins

## Pyruvate oxidation, pyruvate => acetyl-CoA (module M00307, complete in this genome)
(1) Pyruvate + Thiamin diphosphate => 2-(alpha-Hydroxyethyl)thiamine diphosphate. Pyruvate + Thiamin diphosphate <=> 2-(alpha-Hydroxyethyl)thiamine diphosphate + CO2 (R00014, EC 1.2.4.1). Catalysed by pyruvate dehydrogenase E1 component: Plim_3532.
(2) 2-(alpha-Hydroxyethyl)thiamine diphosphate + Enzyme N6-(lipoyl)lysine <=> [Dihydrolipoyllysine-residue acetyltransferase] S-acetyldihydrolipoyllysine + Thiamin diphosphate (R03270, EC 1.2.4.1). Catalysed by pyruvate dehydrogenase E1 component: Plim_3532.
(3) [Dihydrolipoyllysine-residue acetyltransferase] S-acetyldihydrolipoyllysine => Acetyl-CoA + Enzyme N6-(dihydrolipoyl)lysine. Acetyl-CoA + Enzyme N6-(dihydrolipoyl)lysine <=> CoA + [Dihydrolipoyllysine-residue acetyltransferase] S-acetyldihydrolipoyllysine (R02569, EC 2.3.1.12). Catalysed by pyruvate dehydrogenase E2 component (dihydrolipoyllysine-residue acetyltransferase): Plim_3533.
* Alternative to steps 1-3: Pyruvate => Acetyl-CoA. Pyruvate + CoA + NAD+ <=> Acetyl-CoA + CO2 + NADH + H+ (R00209, EC 1.2.1.104). Catalysed by pyruvate dehydrogenase E1 component: Plim_3532; dihydrolipoyl dehydrogenase: Plim_3309; pyruvate dehydrogenase E2 component (dihydrolipoyllysine-residue acetyltransferase): Plim_3533.
(4) Enzyme N6-(dihydrolipoyl)lysine <=> Enzyme N6-(lipoyl)lysine. Enzyme N6-(dihydrolipoyl)lysine + NAD+ <=> Enzyme N6-(lipoyl)lysine + NADH + H+ (R07618, EC 1.8.1.4). Catalysed by dihydrolipoyl dehydrogenase: Plim_3309.

## Lipoic acid biosynthesis, plants and bacteria, octanoyl-ACP => dihydrolipoyl-E2/H (module M00881, complete in this genome)
(1) Octanoyl-[acp] => [Lipoyl-carrier protein E2]-N6-octanoyl-L-lysine. Octanoyl-[acp] + Lipoyl-carrier protein E2 <=> [Lipoyl-carrier protein E2]-N6-octanoyl-L-lysine + Acyl-carrier protein (R12427, EC 2.3.1.181). Catalysed by lipoyl(octanoyl) transferase: Plim_3383.
(2) [Lipoyl-carrier protein E2]-N6-octanoyl-L-lysine => Enzyme N6-(dihydrolipoyl)lysine. [Lipoyl-carrier protein E2]-N6-octanoyl-L-lysine + [Fe-S] cluster scaffold protein carrying a [4Fe-4S]2+ cluster + 2 S-Adenosyl-L-methionine + 2 Reduced [2Fe-2S] ferredoxin + 8 H+ <=> Enzyme N6-(dihydrolipoyl)lysine + [Fe-S] cluster scaffold protein + 2 Hydrogen sulfide + 4 Fe2+ + 2 L-Methionine + 2 5'-Deoxyadenosine + 2 Oxidized [2Fe-2S] ferredoxin (R12423, EC 2.8.1.8). Catalysed by lipoyl synthase: Plim_3382.
(3) From the substrate of step 1: Octanoyl-[acp] => [Glycine cleavage system H]-N6-octanoyl-L-lysine. Octanoyl-[acp] + Glycine cleavage system H <=> [Glycine cleavage system H]-N6-octanoyl-L-lysine + Acyl-carrier protein (R12428, EC 2.3.1.181). Catalysed by lipoyl(octanoyl) transferase: Plim_3383; lipoyl(octanoyl) transferase: Plim_2597.
(4) [Glycine cleavage system H]-N6-octanoyl-L-lysine => Dihydrolipoylprotein. [Glycine cleavage system H]-N6-octanoyl-L-lysine + [Fe-S] cluster scaffold protein carrying a [4Fe-4S]2+ cluster + 2 S-Adenosyl-L-methionine + 2 Reduced [2Fe-2S] ferredoxin + 8 H+ <=> Dihydrolipoylprotein + [Fe-S] cluster scaffold protein + 2 Hydrogen sulfide + 4 Fe2+ + 2 L-Methionine + 2 5'-Deoxyadenosine + 2 Oxidized [2Fe-2S] ferredoxin (R12424, EC 2.8.1.8). Catalysed by lipoyl synthase: Plim_3382.

## Glycine cleavage system (module M00621, complete in this genome)
(1) Glycine + Lipoylprotein <=> [Protein]-S8-aminomethyldihydrolipoyllysine + CO2 (R03425, EC 1.4.4.2). Catalysed by glycine cleavage system P protein (glycine dehydrogenase) subunit 1: Plim_2595; glycine cleavage system P protein (glycine dehydrogenase) subunit 2: Plim_2596.
(2) [Protein]-S8-aminomethyldihydrolipoyllysine + Tetrahydrofolate <=> Dihydrolipoylprotein + 5,10-Methylenetetrahydrofolate + Ammonia (R04125, EC 2.1.2.10). Catalysed by glycine cleavage system T protein (aminomethyltransferase): Plim_2455.
(3) Dihydrolipoylprotein <=> Lipoylprotein. Dihydrolipoylprotein + NAD+ <=> Lipoylprotein + NADH + H+ (R03815, EC 1.8.1.4). Catalysed by dihydrolipoyl dehydrogenase: Plim_3309.
(4) From the substrate of step 2: Glycine + Tetrahydrofolate => Ammonia + 5,10-Methylenetetrahydrofolate. Glycine + Tetrahydrofolate + NAD+ <=> 5,10-Methylenetetrahydrofolate + Ammonia + CO2 + NADH + H+ (R01221, EC 1.4.1.27). Catalysed by glycine cleavage system P protein (glycine dehydrogenase) subunit 1: Plim_2595; glycine cleavage system P protein (glycine dehydrogenase) subunit 2: Plim_2596; dihydrolipoyl dehydrogenase: Plim_3309; glycine cleavage system T protein (aminomethyltransferase): Plim_2455; glycine cleavage system H protein: Plim_2594, Plim_3311.

## Further reactions
* 2-Oxoglutarate + Thiamin diphosphate => 3-Carboxy-1-hydroxypropyl-ThPP. 2-Oxoglutarate + Thiamin diphosphate <=> 3-Carboxy-1-hydroxypropyl-ThPP + CO2 (R00621, EC 1.2.4.2). Catalysed by 2-oxoglutarate dehydrogenase E1 component: Plim_0622.
* 3-Carboxy-1-hydroxypropyl-ThPP + Enzyme N6-(lipoyl)lysine <=> [Dihydrolipoyllysine-residue succinyltransferase] S-succinyldihydrolipoyllysine + Thiamin diphosphate (R03316, EC 1.2.4.2). Catalysed by 2-oxoglutarate dehydrogenase E1 component: Plim_0622.
* [Dihydrolipoyllysine-residue succinyltransferase] S-glutaryldihydrolipoyllysine => Enzyme N6-(dihydrolipoyl)lysine + Glutaryl-CoA. Glutaryl-CoA + Enzyme N6-(dihydrolipoyl)lysine <=> CoA + [Dihydrolipoyllysine-residue succinyltransferase] S-glutaryldihydrolipoyllysine (R02571, EC 2.3.1.61). Catalysed by 2-oxoglutarate dehydrogenase E2 component (dihydrolipoamide succinyltransferase): Plim_0621.
* [Dihydrolipoyllysine-residue succinyltransferase] S-succinyldihydrolipoyllysine => Succinyl-CoA + Enzyme N6-(dihydrolipoyl)lysine. Succinyl-CoA + Enzyme N6-(dihydrolipoyl)lysine <=> CoA + [Dihydrolipoyllysine-residue succinyltransferase] S-succinyldihydrolipoyllysine (R02570, EC 2.3.1.61). Catalysed by 2-oxoglutarate dehydrogenase E2 component (dihydrolipoamide succinyltransferase): Plim_0621.
* (R)-Lipoate => Lipoyl-AMP. ATP + (R)-Lipoate <=> Diphosphate + Lipoyl-AMP (R07770, EC 6.3.1.20). Catalysed by lipoate---protein ligase: Plim_2611.
* Octanoic acid => [Lipoyl-carrier protein E2]-N6-octanoyl-L-lysine. ATP + Octanoic acid + Lipoyl-carrier protein E2 <=> [Lipoyl-carrier protein E2]-N6-octanoyl-L-lysine + AMP + Diphosphate (R12429, EC 6.3.1.20). Catalysed by lipoate---protein ligase: Plim_2611.
* (R)-Lipoate => Lipoylprotein. ATP + (R)-Lipoate + Glycine cleavage system H <=> Lipoylprotein + AMP + Diphosphate (R12433, EC 6.3.1.20). Catalysed by lipoate---protein ligase: Plim_2611.
* Dihydrolipoate => Dihydrolipoyl-AMP. ATP + Dihydrolipoate <=> Dihydrolipoyl-AMP + Diphosphate (R12434). Catalysed by lipoate---protein ligase: Plim_2611.
* (R)-Lipoate => Enzyme N6-(lipoyl)lysine. ATP + (R)-Lipoate + Lipoyl-carrier protein E2 <=> Enzyme N6-(lipoyl)lysine + AMP + Diphosphate (R12449, EC 6.3.1.20). Catalysed by lipoate---protein ligase: Plim_2611.

## Compounds on the reference map, across all species
CO2; Ammonia; Pyruvate; Acetyl-CoA; 2-Oxoglutarate; Glycine; Thiamin diphosphate; Succinyl-CoA; Tetrahydrofolate; 3-Methyl-2-oxobutanoic acid; 5,10-Methylenetetrahydrofolate; 4-Methyl-2-oxopentanoate; 2-Oxoadipate; Glutaryl-CoA; 2-Methylpropanoyl-CoA; (S)-3-Methyl-2-oxopentanoic acid; [Protein]-S8-aminomethyldihydrolipoyllysine; Octanoyl-CoA; Lipoylprotein; Dihydrolipoate; 3-Methylbutanoyl-CoA; Dihydrolipoylprotein; 2-(alpha-Hydroxyethyl)thiamine diphosphate; 3-Carboxy-1-hydroxypropyl-ThPP; Octanoyl-[acp]; [Dihydrolipoyllysine-residue succinyltransferase] S-glutaryldihydrolipoyllysine; Octanoic acid; Enzyme N6-(lipoyl)lysine; Enzyme N6-(dihydrolipoyl)lysine; 3-Methyl-1-hydroxybutyl-ThPP; [Dihydrolipoyllysine-residue (2-methylpropanoyl)transferase] S-(3-methylbutanoyl)dihydrolipoyllysine; 2-Methyl-1-hydroxypropyl-ThPP; [Dihydrolipoyllysine-residue (2-methylpropanoyl)transferase] S-(2-methylpropanoyl)dihydrolipoyllysine; 2-Methyl-1-hydroxybutyl-ThPP; [Dihydrolipoyllysine-residue (2-methylpropanoyl)transferase] S-(2-methylbutanoyl)dihydrolipoyllysine; (S)-2-Methylbutanoyl-CoA; Lipoyl-AMP; (R)-Lipoate; [Dihydrolipoyllysine-residue succinyltransferase] S-succinyldihydrolipoyllysine; [Dihydrolipoyllysine-residue acetyltransferase] S-acetyldihydrolipoyllysine; [Glycine cleavage system H]-N6-octanoyl-L-lysine; [Lipoyl-carrier protein E2]-N6-octanoyl-L-lysine; Dihydrolipoyl-AMP; 4-Carboxy-1-hydroxybutyryl-ThPP

## Modules complete in this genome
* Glycine cleavage system (M00621)
* Pyruvate oxidation, pyruvate => acetyl-CoA (M00307)
* Lipoic acid biosynthesis, plants and bacteria, octanoyl-ACP => dihydrolipoyl-E2/H (M00881)

## Related pathways
* Citrate cycle (TCA cycle); Fatty acid biosynthesis; Glycine, serine and threonine metabolism; Valine, leucine and isoleucine degradation; Lysine degradation; Pyruvate metabolism
